Organism: Physcomitrium patens
Source: MapMan bin assignment (MapMan store resource 542)

Genes assigned to this bin (2):
- pp3c11_8840v3.1
- pp3c2_28260v3.1

MapMan bin: Solute transport > carrier-mediated transport > MFS superfamily > organic anion transporter (OATP)
Identifier: 24.2.2.12
Parent bin: Solute transport > carrier-mediated transport > MFS superfamily
